Organism: Actinomyces bowdenii. Proteins placed by automatic annotation (unreviewed entries).

Sub-pathway: D-xylulose 5-phosphate from L-arabinose (bacterial route)
Step 2 of 3: ribulokinase (EC 2.7.1.16). Genes: EII10_03360 (A0A3P1V9Q5)
  L-ribulose + ATP = L-ribulose 5-phosphate + ADP + H(+) [RHEA:22072]

Pathway: L-arabinose degradation via L-ribulose (carbohydrate degradation) in Actinomyces bowdenii.
